L-glutamate degradation I

Organism: Zea mays CML277
Source: MaizeGDB_E2P2_CML277 E2P2 pathway table (computationally predicted pathway/genome database)

Identifier: GLUTAMATE-DEG1-PWY
Synonyms: GDH shunt
Pathway class: L-glutamate Degradation
Evidence in the reference record: computational

Summary (from the reference record of this pathway):
Plants have evolved to capture available carbon and nitrogen and to maintain the balance of the two to meet different needs of cells for carbon and nitrogen compounds. The ammonia assimilation cycle, involving glutamine synthetase and glutamate synthase, and the glutamate dehydrogenase shunt (GDH shunt) play important roles in the maintenance of carbon and nitrogen balance. The former stores extra nitrogen in the form of glutamate, the latter returns carbons in the amino acid back to carbon metabolism. Under severe carbon shortage conditions, glutamate is converted to 2-oxoglutarate via the GDH shunt. 2-oxoglutarate then enters the TCA cycle and carbon metabolism. Plants lacking the capability of operating the GDH shunt, such as the glutamate dehydrogenase null mutants, have inhibited growth, especially under stress when carbon metabolism is in intense demand[PMID 8643469]. The GDH shunt is also thought to provide a means in maintaining the internal glutamate concentration which was shown remarkably constant in Arabidopsis leaves. The only enzyme involved in the GDH shunt, glutamate dehydrogenase, is NADH-dependent and is located in the mitochondria.

Reaction steps:
1. L-glutamate + H2O + NAD+ => 2-oxoglutarate + ammonium + NADH + H+ (EC 1.4.1.2; GLUTAMATE-DEHYDROGENASE-RXN)
   enzyme: glutamate dehydrogenase, encoded by Zm00024ab061450

Genes (1): Zm00024ab061450
